Organism: Vulcaniibacterium tengchongense. Proteins placed by automatic annotation (unreviewed entries).

Sub-pathway: L-threonine from L-aspartate
Step 1 of 5: aspartate kinase (EC 2.7.2.4); homoserine dehydrogenase (EC 1.1.1.3). Genes: EDC50_2645 (A0A3N4V7R6)
  L-aspartate + ATP = 4-phospho-L-aspartate + ADP [RHEA:23776]
  L-homoserine + NAD(+) = L-aspartate 4-semialdehyde + NADH + H(+) [RHEA:15757]
  L-homoserine + NADP(+) = L-aspartate 4-semialdehyde + NADPH + H(+) [RHEA:15761]
Step 2 of 5: aspartate-semialdehyde dehydrogenase (EC 1.2.1.11). Genes: asd (EDC50_0583, A0A3N4VIZ6)
  L-aspartate 4-semialdehyde + phosphate + NADP(+) = 4-phospho-L-aspartate + NADPH + H(+) [RHEA:24284]
Step 3 of 5: homoserine dehydrogenase (EC 1.1.1.3). Genes: EDC50_0141 (A0A3N4W6Z4)
  L-homoserine + NAD(+) = L-aspartate 4-semialdehyde + NADH + H(+) [RHEA:15757]
  L-homoserine + NADP(+) = L-aspartate 4-semialdehyde + NADPH + H(+) [RHEA:15761]
Step 4 of 5: homoserine kinase (EC 2.7.1.39). Genes: thrB (EDC50_2646, A0A3N4UYF0)
  L-homoserine + ATP = O-phospho-L-homoserine + ADP + H(+) [RHEA:13985]

Not placed at a step:
Other members. Genes: EDC50_0224 (A0A3N4VDH6)

Pathway: L-threonine biosynthesis (amino-acid biosynthesis) in Vulcaniibacterium tengchongense.
